RNA processing > RNA surveillance > mRNA deadenylation-dependent decay > mRNA decay factor (PAT1)
Digitaria exilis, MapMan bin assignment (PLAZA 5.0)

Identifier: 16.4.2.5
Parent bin: RNA processing > RNA surveillance > mRNA deadenylation-dependent decay

Genes assigned to this bin (4):
Dexi1A01G0012710, Dexi3A01G0019270, Dexi3B01G0019750, Dexi5A01G0028200
